Ascorbate and aldarate metabolism - Photorhabdus laumondii subsp. laumondii TTO1
KEGG pathway plu00053
Organism: Photorhabdus laumondii subsp. laumondii TTO1 (Prokaryotes > Bacteria > Enterobacteria > Photorhabdus)
Derived from the reference map by orthology, which does not show that the pathway is active here.
Class: Metabolism > Carbohydrate metabolism

## UDP-GlcA/GalA biosynthesis, UDP-Glc => UDP-GlcA => UDP-GalA (module M00999, complete in this genome)
Step 1: UDP-glucose => UDP-glucuronate. UDP-glucose + H2O + 2 NAD+ <=> UDP-glucuronate + 2 NADH + 2 H+ (R00286, EC 1.1.1.22). Catalysed by UDPglucose 6-dehydrogenase: unnamed protein product (plu2500).
Step 2: UDP-glucuronate <=> UDP-D-galacturonate (R01385, EC 5.1.3.6). Catalysed by UDP-glucuronate 4-epimerase: unnamed protein product (plu2499).

## Further reactions
Ascorbate => L-Ascorbate 6-phosphate. Protein N(pi)-phospho-L-histidine + Ascorbate <=> Protein histidine + L-Ascorbate 6-phosphate (R07671, EC 2.7.1.194). Catalysed by ascorbate PTS system EIIA or EIIAB component: sgcA (plu1979); ascorbate PTS system EIIB component: sgaB (plu1980); ascorbate PTS system EIIC component: unnamed protein product (plu1981).
D-Glucuronolactone <=> D-Glucarate. D-Glucuronolactone + NAD+ + 2 H2O <=> D-Glucarate + NADH + H+ (R02957, EC 1.2.1.3). Catalysed by aldehyde dehydrogenase (NAD+): unnamed protein product (plu0142), aldB (plu3739).
2,5-Dioxopentanoate <=> 2-Oxoglutarate. 2,5-Dioxopentanoate + NADP+ + H2O <=> 2-Oxoglutarate + NADPH + H+ (R00264, EC 1.2.1.26, 1.2.1.3). Catalysed by aldehyde dehydrogenase (NAD+): unnamed protein product, aldB; 2,5-dioxopentanoate dehydrogenase: unnamed protein product (plu2246).

## Modules complete in this genome
UDP-GlcA/GalA biosynthesis, UDP-Glc => UDP-GlcA => UDP-GalA (M00999)
